Organism: Ziziphus jujuba. Proteins placed by automatic annotation (unreviewed entries).

Member: 24-methylenesterol C-methyltransferase (EC 2.1.1.143). Genes: LOC107422799 (A0A6P4A3M8)
  24-methylidenelophenol + S-adenosyl-L-methionine = (Z)-24-ethylidenelophenol + S-adenosyl-L-homocysteine + H(+) [RHEA:21044]
Other members. Genes: LOC107427347 (A0A6P4AAF8), LOC125424100 (A0A6P4AAG9), LOC107425735 (A0A6P4AYW9)

Pathway: sterol biosynthesis (steroid biosynthesis) in Ziziphus jujuba.
